Organism: Aspergillus alliaceus. Proteins placed by automatic annotation (unreviewed entries).

Sub-pathway: acetate and pyruvate from L-glutamate
Step 2 of 4: methylaspartate ammonia-lyase (EC 4.3.1.2). Genes: ETB97_004379 (A0A8H6A1Z1)
  (2S,3S)-3-methyl-L-aspartate = mesaconate + NH4(+) [RHEA:12829]

Pathway: L-glutamate degradation via mesaconate pathway (amino-acid degradation) in Aspergillus alliaceus.
